AMP biosynthesis via de novo pathway in Candidatus Riesia pediculischaeffi

Class: Purine metabolism. Proteins placed by automatic annotation (unreviewed entries).

Sub-pathway: AMP from IMP
Step 1 of 2: adenylosuccinate synthase (EC 6.3.4.4). Genes: purA (AOQ87_01510, A0A1V0HL27)
  IMP + L-aspartate + GTP = N(6)-(1,2-dicarboxyethyl)-AMP + GDP + phosphate + 2 H(+) [RHEA:15753]
Step 2 of 2: adenylosuccinate lyase (EC 4.3.2.2). Genes: AOQ87_01845 (A0A1V0HKP8)
  N(6)-(1,2-dicarboxyethyl)-AMP = fumarate + AMP [RHEA:16853]
  (2S)-2-[5-amino-1-(5-phospho-beta-D-ribosyl)imidazole-4-carboxamido]succinate = 5-amino-1-(5-phospho-beta-D-ribosyl)imidazole-4-carboxamide + fumarate [RHEA:23920]
